# Chromatin organisation > chromatin structure > DNA wrapping > histone (H2B)

Organism: Oryza sativa ssp. japonica
Source: MapMan bin assignment (PLAZA 5.0)

Genes assigned to this bin (13):
LOC107278608, LOC4324495, LOC4324500, LOC4324502, LOC4324504, LOC4324512, LOC4327384, LOC4339681, LOC4345904, LOC9268195, Os01g0152700, Os05g0460475, Os08g0490800

Identifier: 12.1.1.2
Parent bin: Chromatin organisation > chromatin structure > DNA wrapping
